Nitrogen metabolism - Methanocaldococcus vulcanius
KEGG pathway mvu00910
Organism: Methanocaldococcus vulcanius (Prokaryotes > Archaea > Methanobacteriota > Methanocaldococcus)
Genes are placed on KEGG's reference pathway by orthology. The organism may not use every step.
Class: Metabolism > Energy metabolism

Reactions
Nitrogen => Ammonia. 16 ATP + Nitrogen + 8 Reduced ferredoxin + 8 H+ + 16 H2O <=> 16 Orthophosphate + 16 ADP + 8 Oxidized ferredoxin + 2 Ammonia + Hydrogen (R05185, EC 1.18.6.1). Catalysed by nitrogenase molybdenum-iron protein alpha chain: Metvu_1084; nitrogenase iron protein NifH: Metvu_0884, Metvu_1081; nitrogenase molybdenum-iron protein beta chain: Metvu_1085.
Ammonia => L-Glutamine. ATP + L-Glutamate + Ammonia <=> ADP + Orthophosphate + L-Glutamine (R00253, EC 6.3.1.2). Catalysed by glutamine synthetase: Metvu_1725.
Hydroxylamine => Ammonia. Ammonia + NAD+ + H2O <=> Hydroxylamine + NADH + H+ (R00143, EC 1.7.99.1). Catalysed by hydroxylamine reductase: Metvu_1692.

Modules complete in this genome
Nitrogen fixation, nitrogen => ammonia (M00175)
